Organism: Cettia cetti. Proteins placed by automatic annotation (unreviewed entries).

Sub-pathway: 5-phospho-alpha-D-ribose 1-diphosphate from D-ribose 5-phosphate (route I)
Step 1 of 1: ribose-phosphate diphosphokinase (EC 2.7.6.1). Genes: Prps2 (CETCET_R03295, A0A7L3Q9W8)
  D-ribose 5-phosphate + ATP = 5-phospho-alpha-D-ribose 1-diphosphate + AMP + H(+) [RHEA:15609]

Pathway: 5-phospho-alpha-D-ribose 1-diphosphate biosynthesis (metabolic intermediate biosynthesis) in Cettia cetti.
